Receptor: GPC1
Organism: Equus caballus

Ligands in cell-cell communication lists:
- APP: listed by ConnectomeDB2025; inferred from the human pair; PMID 15084524
- COL18A1: listed by ConnectomeDB2025; inferred from the human pair; PMID 11336704
- CRIPTO: listed by ConnectomeDB2025; inferred from the human pair; PMID 12649175
- LRRTM4: listed by ConnectomeDB2025; inferred from the human pair; PMID 23911103
- SHH: listed by ConnectomeDB2025; inferred from the human pair; PMID 23931997
- SLIT1: listed by ConnectomeDB2025; inferred from the human pair; PMID 10364234
- SLIT2: listed by ConnectomeDB2025; inferred from the human pair; PMID 10364234, 11375980
- VEGFA (Vascular endothelial growth factor A): listed by ConnectomeDB2025; inferred from the human pair; PMID 10196157